A KEGG organism pathway
Organism: Leptotrichia hongkongensis (Prokaryotes > Bacteria > Fusobacteriota > Leptotrichia)
The steps and any description are KEGG's general ones. This genome's genes are matched to them by orthology.
Only part of this genome's gene assignments is listed here.

[Genes]
* JMUB5056_2157: serine O-acetyltransferase [K00640; EC 2.3.1.30]

This pathway is Exopolysaccharide biosynthesis - Leptotrichia hongkongensis.
KEGG pathway lhg00543
Class: Metabolism > Glycan biosynthesis and metabolism
